Thiamine diphosphate biosynthesis in Rubneribacter badeniensis

Class: Cofactor biosynthesis. Proteins placed by automatic annotation (unreviewed entries).

Sub-pathway: 4-amino-2-methyl-5-diphosphomethylpyrimidine from 5-amino-1-(5-phospho-D-ribosyl)imidazole
Step 2 of 3: hydroxymethylpyrimidine kinase (EC 2.7.1.49); phosphooxymethylpyrimidine kinase (EC 2.7.4.7). Genes: thiD (C2L80_12575, A0A2K2U1Z7)
  4-amino-5-hydroxymethyl-2-methylpyrimidine + ATP = 4-amino-2-methyl-5-(phosphooxymethyl)pyrimidine + ADP + H(+) [RHEA:23096]
  4-amino-2-methyl-5-(phosphooxymethyl)pyrimidine + ATP = 4-amino-2-methyl-5-(diphosphooxymethyl)pyrimidine + ADP [RHEA:19893]

Sub-pathway: 4-methyl-5-(2-phosphoethyl)-thiazole from 5-(2-hydroxyethyl)-4-methylthiazole
Step 1 of 1: hydroxyethylthiazole kinase (EC 2.7.1.50). Genes: thiM (C2L80_07480, A0A2K2U4P0)
  5-(2-hydroxyethyl)-4-methylthiazole + ATP = 4-methyl-5-(2-phosphooxyethyl)-thiazole + ADP + H(+) [RHEA:24212]

Not placed at a step:
Member: tRNA uracil 4-sulfurtransferase (EC 2.8.1.4). Genes: thiI (C2L80_10675, A0A2K2U3D6)
  [ThiI sulfur-carrier protein]-S-sulfanyl-L-cysteine + a uridine in tRNA + 2 reduced [2Fe-2S]-[ferredoxin] + ATP + H(+) = [ThiI sulfur-carrier protein]-L-cysteine + a 4-thiouridine in tRNA + 2 oxidized [2Fe-2S]-[ferredoxin] + AMP + diphosphate [RHEA:24176]
  [ThiS sulfur-carrier protein]-C-terminal Gly-Gly-AMP + S-sulfanyl-L-cysteinyl-[cysteine desulfurase] + AH2 = [ThiS sulfur-carrier protein]-C-terminal-Gly-aminoethanethioate + L-cysteinyl-[cysteine desulfurase] + A + AMP + 2 H(+) [RHEA:43340]
Member: phosphomethylpyrimidine synthase (EC 4.1.99.17). Genes: thiC (C2L80_07475, A0A2K2U4M4)
  5-amino-1-(5-phospho-beta-D-ribosyl)imidazole + S-adenosyl-L-methionine = 4-amino-2-methyl-5-(phosphooxymethyl)pyrimidine + CO + 5'-deoxyadenosine + formate + L-methionine + 3 H(+) [RHEA:24840]
